Riboflavin/FAD biosynthesis in Desulfoglaeba alkanexedens ALDC

Genome GCF_005377625.1 (Thermodesulfobacteriota); 8 of 12 orthologous groups present.

- ribA, GTP cyclohydrolase II (COG0807; EC 3.5.4.25): FDQ92_RS10830 (WP_137424901.1, 412 aa)
  GTP + 4 H2O = 2,5-diamino-6-hydroxy-4-(5-phosphoribosylamino)-pyrimidine + formate + 2 phosphate + 3 H(+)
- ArfB, 2-amino-5-formylamino-6-ribosylaminopyrimidin-4-one 5'-monophosphate deformylase (COG1402; EC 3.5.1.102): FDQ92_RS09590 (WP_137424530.1, 253 aa)
  2-amino-5-formylamino-6-(5-phospho-D-ribosylamino)pyrimidin-4(3H)-one + H2O = 2,5-diamino-6-(1-D-ribosylamino)pyrimidin-4(3H)-one 5'-phosphate + formate + H(+)
- RibD1, Diaminohydroxyphosphoribosylaminopyrimidine deaminase (COG0117; EC 3.5.4.26): FDQ92_RS10840 (WP_211341248.1, 372 aa)
  2,5-diamino-6-hydroxy-4-(5-phosphoribosylamino)-pyrimidine + H2O + H(+) = 5-amino-6-(5-phospho-D-ribosylamino)uracil + NH4(+)
- RibD2, 5-amino-6-(5-phosphoribosylamino)uracil reductase (COG1985; EC 1.1.1.193): FDQ92_RS10840 (WP_211341248.1, 372 aa)
  5-amino-6-(5-phospho-D-ribitylamino)uracil + NADP(+) = 5-amino-6-(5-phospho-D-ribosylamino)uracil + NADPH + H(+)
- RibB, 3,4-dihydroxy-2-butanone 4-phosphate synthase (COG0108; EC 4.1.99.12): FDQ92_RS10830 (WP_137424901.1, 412 aa)
  D-ribulose 5-phosphate = (2S)-2-hydroxy-3-oxobutyl phosphate + formate + H(+)
- RibE, 6,7-dimethyl-8-ribityllumazine synthase (COG0054; EC 2.5.1.78): FDQ92_RS10825 (WP_137424900.1, 155 aa)
  (2S)-2-hydroxy-3-oxobutyl phosphate + 5-amino-6-(D-ribitylamino)uracil = 6,7-dimethyl-8-(1-D-ribityl)lumazine + phosphate + 2 H2O + H(+)
- RibC, Riboflavin synthase (COG0307; EC 2.5.1.9): FDQ92_RS10835 (WP_137424902.1, 221 aa)
  2 6,7-dimethyl-8-(1-D-ribityl)lumazine + H(+) = 5-amino-6-(D-ribitylamino)uracil + riboflavin
- RibF1, FAD synthase (COG0196; EC 2.7.7.2): FDQ92_RS12410 (WP_137425186.1, 317 aa)
  FMN + ATP + H(+) = FAD + diphosphate
Not found in this genome: gch3 (COG2429), RibCA (COG1731), RifK (COG1339), RibL (COG0615)
